# Traes_7DS_433704E8E targets (part 2 of 13)

Organism: Triticum aestivum
Source: PlantRegMap

Genes with the motif in their promoter, continued:
TRAES3BF044100010CFD_g, TRAES3BF044100050CFD_TG, TRAES3BF044100060CFD_g, TRAES3BF044100070CFD_g, TRAES3BF044100070CFD_TG, TRAES3BF044100080CFD_g, TRAES3BF044100090CFD_g, TRAES3BF044100090CFD_TG, TRAES3BF044200010CFD_g, TRAES3BF044200060CFD_g, TRAES3BF044200070CFD_g, TRAES3BF044200150CFD_g, TRAES3BF044200160CFD_g, TRAES3BF044200200CFD_g, TRAES3BF044200250CFD_g, TRAES3BF044200260CFD_g, TRAES3BF044200270CFD_g, TRAES3BF044200280CFD_g, TRAES3BF044300010CFD_g, TRAES3BF044400020CFD_g, TRAES3BF044400030CFD_g, TRAES3BF044400060CFD_g, TRAES3BF044400070CFD_g, TRAES3BF044400080CFD_g, TRAES3BF044400090CFD_g,
TRAES3BF044500010CFD_NCG, TRAES3BF044500040CFD_g, TRAES3BF044500050CFD_g, TRAES3BF045000020CFD_g, TRAES3BF045200020CFD_g, TRAES3BF045300010CFD_g, TRAES3BF045400020CFD_g, TRAES3BF045400030CFD_g, TRAES3BF045400040CFD_g, TRAES3BF045500010CFD_g, TRAES3BF045500030CFD_g, TRAES3BF045500060CFD_g, TRAES3BF045500080CFD_g, TRAES3BF045500110CFD_g, TRAES3BF045500140CFD_g, TRAES3BF045500180CFD_g, TRAES3BF045500210CFD_g, TRAES3BF045500220CFD_g, TRAES3BF045500230CFD_g, TRAES3BF045500270CFD_g, TRAES3BF045500290CFD_g, TRAES3BF045500350CFD_g, TRAES3BF045600030CFD_g, TRAES3BF045600040CFD_g, TRAES3BF045600080CFD_g,
TRAES3BF045700060CFD_g, TRAES3BF045900010CFD_g, TRAES3BF045900050CFD_g, TRAES3BF046100020CFD_g, TRAES3BF046100030CFD_g, TRAES3BF046100040CFD_g, TRAES3BF046300020CFD_g, TRAES3BF046300040CFD_g, TRAES3BF046300060CFD_g, TRAES3BF046300080CFD_g, TRAES3BF046300090CFD_g, TRAES3BF046300100CFD_g, TRAES3BF046300110CFD_g, TRAES3BF046300140CFD_g, TRAES3BF046300150CFD_g, TRAES3BF046300170CFD_g, TRAES3BF046300180CFD_g, TRAES3BF046300200CFD_g, TRAES3BF046400030CFD_g, TRAES3BF046400040CFD_g, TRAES3BF046400050CFD_g, TRAES3BF046600020CFD_g, TRAES3BF046600030CFD_g, TRAES3BF046700010CFD_g, TRAES3BF046700030CFD_g,
TRAES3BF047000020CFD_g, TRAES3BF047000030CFD_g, TRAES3BF047400030CFD_g, TRAES3BF048200010CFD_TG, TRAES3BF048200040CFD_g, TRAES3BF048200060CFD_g, TRAES3BF048400050CFD_g, TRAES3BF048400060CFD_g, TRAES3BF048400070CFD_g, TRAES3BF048500010CFD_g, TRAES3BF048500030CFD_g, TRAES3BF048500050CFD_g, TRAES3BF048700020CFD_g, TRAES3BF048700090CFD_g, TRAES3BF048700100CFD_g, TRAES3BF048700110CFD_g, TRAES3BF048800020CFD_g, TRAES3BF048800050CFD_g, TRAES3BF048800080CFD_g, TRAES3BF048900010CFD_g, TRAES3BF048900020CFD_g, TRAES3BF048900090CFD_g, TRAES3BF048900130CFD_g, TRAES3BF048900180CFD_g, TRAES3BF048900200CFD_g,
TRAES3BF048900210CFD_g, TRAES3BF048900230CFD_g, TRAES3BF049200010CFD_g, TRAES3BF049300050CFD_g, TRAES3BF049600010CFD_g, TRAES3BF049800010CFD_g, TRAES3BF049800050CFD_g, TRAES3BF049800080CFD_g, TRAES3BF049800100CFD_g, TRAES3BF049800180CFD_g, TRAES3BF050200020CFD_g, TRAES3BF050200040CFD_g, TRAES3BF050200060CFD_g, TRAES3BF050300030CFD_g, TRAES3BF050300050CFD_g, TRAES3BF050700010CFD_g, TRAES3BF050800010CFD_g, TRAES3BF050800060CFD_g, TRAES3BF050800070CFD_g, TRAES3BF050800080CFD_g, TRAES3BF050800230CFD_g, TRAES3BF050800320CFD_g, TRAES3BF050800360CFD_g, TRAES3BF050800370CFD_g, TRAES3BF050800380CFD_g,
TRAES3BF050800390CFD_g, TRAES3BF050900030CFD_g, TRAES3BF050900050CFD_g, TRAES3BF050900070CFD_g, TRAES3BF050900090CFD_g, TRAES3BF051200080CFD_g, TRAES3BF051200090CFD_g, TRAES3BF051200120CFD_g, TRAES3BF051300010CFD_g, TRAES3BF051300030CFD_g, TRAES3BF051300040CFD_g, TRAES3BF051400050CFD_g, TRAES3BF051600030CFD_g, TRAES3BF051700010CFD_g, TRAES3BF051700020CFD_g, TRAES3BF052000020CFD_g, TRAES3BF052000050CFD_g, TRAES3BF052200010CFD_g, TRAES3BF052200030CFD_g, TRAES3BF052200040CFD_g, TRAES3BF052300040CFD_g, TRAES3BF052400030CFD_g, TRAES3BF052500030CFD_ncg, TRAES3BF052500050CFD_g, TRAES3BF052500060CFD_g,
TRAES3BF052600010CFD_g, TRAES3BF052600020CFD_g, TRAES3BF052600030CFD_g, TRAES3BF052700010CFD_g, TRAES3BF052700070CFD_g, TRAES3BF052700080CFD_g, TRAES3BF052700130CFD_g, TRAES3BF052700150CFD_g, TRAES3BF052700160CFD_g, TRAES3BF052700180CFD_g, TRAES3BF052700190CFD_g, TRAES3BF052700200CFD_g, TRAES3BF052700230CFD_g, TRAES3BF052700370CFD_g, TRAES3BF052700390CFD_g, TRAES3BF052700400CFD_g, TRAES3BF052700410CFD_g, TRAES3BF052800020CFD_g, TRAES3BF053000010CFD_g, TRAES3BF053000030CFD_g, TRAES3BF053000040CFD_g, TRAES3BF053000050CFD_g, TRAES3BF053100010CFD_g, TRAES3BF053100020CFD_g, TRAES3BF053100060CFD_g,
TRAES3BF053100080CFD_g, TRAES3BF053100190CFD_g, TRAES3BF053300010CFD_g, TRAES3BF053400010CFD_g, TRAES3BF053500010CFD_g, TRAES3BF053500020CFD_g, TRAES3BF053500030CFD_g, TRAES3BF053500100CFD_g, TRAES3BF053500120CFD_g, TRAES3BF053500140CFD_g, TRAES3BF053500160CFD_g, TRAES3BF053500190CFD_g, TRAES3BF053700010CFD_g, TRAES3BF053900030CFD_g, TRAES3BF053900040CFD_g, TRAES3BF054200010CFD_g, TRAES3BF054300010CFD_g, TRAES3BF054300030CFD_g, TRAES3BF054400020CFD_g, TRAES3BF054400050CFD_g, TRAES3BF054400080CFD_g, TRAES3BF054400150CFD_g, TRAES3BF054400160CFD_g, TRAES3BF054700010CFD_g, TRAES3BF054800010CFD_g,
TRAES3BF054800060CFD_g, TRAES3BF054900040CFD_g, TRAES3BF054900050CFD_g, TRAES3BF054900080CFD_g, TRAES3BF055300010CFD_g, TRAES3BF055300030CFD_g, TRAES3BF055300040CFD_g, TRAES3BF055400010CFD_g, TRAES3BF055900010CFD_g, TRAES3BF056100010CFD_g, TRAES3BF056300010CFD_g, TRAES3BF056300010CFD_NCG, TRAES3BF056700010CFD_g, TRAES3BF056700020CFD_g, TRAES3BF056700040CFD_g, TRAES3BF056800020CFD_g, TRAES3BF056800060CFD_g, TRAES3BF056800100CFD_g, TRAES3BF056900010CFD_g, TRAES3BF056900020CFD_g, TRAES3BF056900040CFD_g, TRAES3BF056900060CFD_g, TRAES3BF057300010CFD_g, TRAES3BF057300020CFD_g, TRAES3BF057400110CFD_g,
TRAES3BF057500010CFD_g, TRAES3BF057600030CFD_g, TRAES3BF057600060CFD_g, TRAES3BF057600070CFD_g, TRAES3BF057600100CFD_g, TRAES3BF057700010CFD_g, TRAES3BF057800010CFD_g, TRAES3BF057800030CFD_g, TRAES3BF057800100CFD_g, TRAES3BF057900010CFD_g, TRAES3BF057900010CFD_NCG, TRAES3BF057900020CFD_NCG, TRAES3BF057900060CFD_g, TRAES3BF057900080CFD_g, TRAES3BF057900100CFD_g, TRAES3BF057900110CFD_g, TRAES3BF057900120CFD_g, TRAES3BF057900150CFD_g, TRAES3BF058100020CFD_g, TRAES3BF058100050CFD_g, TRAES3BF058100080CFD_g, TRAES3BF058100100CFD_g, TRAES3BF058100120CFD_g, TRAES3BF058100160CFD_g, TRAES3BF058100170CFD_g,
TRAES3BF058200010CFD_g, TRAES3BF058200040CFD_g, TRAES3BF058200060CFD_g, TRAES3BF058300010CFD_g, TRAES3BF058400010CFD_g, TRAES3BF058400030CFD_g, TRAES3BF058700010CFD_g, TRAES3BF058700020CFD_g, TRAES3BF058700080CFD_g, TRAES3BF058700100CFD_g, TRAES3BF058900020CFD_g, TRAES3BF058900030CFD_g, TRAES3BF058900040CFD_g, TRAES3BF058900050CFD_g, TRAES3BF058900080CFD_g, TRAES3BF058900100CFD_g, TRAES3BF059100010CFD_g, TRAES3BF059100040CFD_g, TRAES3BF059200020CFD_g, TRAES3BF059200030CFD_g, TRAES3BF059300010CFD_g, TRAES3BF059300020CFD_g, TRAES3BF059400010CFD_g, TRAES3BF059400030CFD_g, TRAES3BF059600010CFD_g,
TRAES3BF059600040CFD_g, TRAES3BF059600050CFD_g, TRAES3BF060000020CFD_g, TRAES3BF060000040CFD_g, TRAES3BF060000060CFD_g, TRAES3BF060000070CFD_g, TRAES3BF060000110CFD_g, TRAES3BF060000120CFD_g, TRAES3BF060100030CFD_g, TRAES3BF060100040CFD_g, TRAES3BF060100070CFD_g, TRAES3BF060200040CFD_g, TRAES3BF060200050CFD_g, TRAES3BF060200160CFD_g, TRAES3BF060200180CFD_g, TRAES3BF060400020CFD_g, TRAES3BF060400030CFD_g, TRAES3BF060400050CFD_g, TRAES3BF060400070CFD_g, TRAES3BF060400140CFD_g, TRAES3BF060400230CFD_g, TRAES3BF060400240CFD_g, TRAES3BF060400260CFD_g, TRAES3BF060500050CFD_g, TRAES3BF060500130CFD_g,
TRAES3BF060500150CFD_g, TRAES3BF060500160CFD_g, TRAES3BF060500170CFD_g, TRAES3BF060500190CFD_g, TRAES3BF060500240CFD_g, TRAES3BF060500310CFD_g, TRAES3BF060500340CFD_g, TRAES3BF060500360CFD_g, TRAES3BF060500370CFD_g, TRAES3BF060600040CFD_g, TRAES3BF060600150CFD_g, TRAES3BF060600170CFD_g, TRAES3BF060600240CFD_g, TRAES3BF060600270CFD_g, TRAES3BF060700070CFD_g, TRAES3BF060900020CFD_g, TRAES3BF061100040CFD_g, TRAES3BF061100070CFD_g, TRAES3BF061100140CFD_g, TRAES3BF061100160CFD_g, TRAES3BF061200010CFD_g, TRAES3BF061200020CFD_g, TRAES3BF061200040CFD_g, TRAES3BF061300020CFD_g, TRAES3BF061400040CFD_g,
TRAES3BF061400050CFD_g, TRAES3BF061400080CFD_g, TRAES3BF061500010CFD_g, TRAES3BF061500030CFD_g, TRAES3BF061500070CFD_g, TRAES3BF061500080CFD_g, TRAES3BF061500200CFD_g, TRAES3BF061600040CFD_g, TRAES3BF061600070CFD_g, TRAES3BF061600090CFD_g, TRAES3BF061600140CFD_g, TRAES3BF061600150CFD_g, TRAES3BF061700030CFD_g, TRAES3BF061700040CFD_g, TRAES3BF061700070CFD_g, TRAES3BF061700100CFD_g, TRAES3BF061800020CFD_g, TRAES3BF062000010CFD_g, TRAES3BF062000020CFD_g, TRAES3BF062000040CFD_g, TRAES3BF062200020CFD_g, TRAES3BF062500010CFD_g, TRAES3BF062500060CFD_g, TRAES3BF062500070CFD_g, TRAES3BF062500090CFD_g,
TRAES3BF062700010CFD_g, TRAES3BF062900040CFD_g, TRAES3BF063000030CFD_g, TRAES3BF063200060CFD_g, TRAES3BF063300010CFD_g, TRAES3BF063400010CFD_g, TRAES3BF063400030CFD_g, TRAES3BF063400080CFD_g, TRAES3BF063600040CFD_g, TRAES3BF063600060CFD_g, TRAES3BF063600130CFD_g, TRAES3BF063600170CFD_g, TRAES3BF063600180CFD_g, TRAES3BF063600190CFD_g, TRAES3BF063800040CFD_g, TRAES3BF063900020CFD_g, TRAES3BF064000020CFD_g, TRAES3BF064200010CFD_g, TRAES3BF064300040CFD_g, TRAES3BF064500010CFD_g, TRAES3BF064500030CFD_g, TRAES3BF064500040CFD_g, TRAES3BF064500070CFD_g, TRAES3BF064600010CFD_g, TRAES3BF064700010CFD_g,
TRAES3BF064700040CFD_g, TRAES3BF064700050CFD_g, TRAES3BF064800010CFD_g, TRAES3BF064800040CFD_g, TRAES3BF064800060CFD_g, TRAES3BF064800070CFD_g, TRAES3BF064800090CFD_g, TRAES3BF064800100CFD_g, TRAES3BF064800140CFD_g, TRAES3BF064800190CFD_g, TRAES3BF064800210CFD_g, TRAES3BF064900030CFD_g, TRAES3BF064900040CFD_g, TRAES3BF065000010CFD_g, TRAES3BF065000020CFD_g, TRAES3BF065000030CFD_g, TRAES3BF065000050CFD_g, TRAES3BF065100010CFD_g, TRAES3BF065100050CFD_g, TRAES3BF065400020CFD_g, TRAES3BF065400030CFD_g, TRAES3BF065400050CFD_g, TRAES3BF065400060CFD_g, TRAES3BF065400070CFD_g, TRAES3BF065400090CFD_g,
TRAES3BF065400100CFD_g, TRAES3BF065400150CFD_g, TRAES3BF065400170CFD_g, TRAES3BF065400180CFD_g, TRAES3BF065400260CFD_g, TRAES3BF065400270CFD_g, TRAES3BF065700010CFD_g, TRAES3BF065800010CFD_g, TRAES3BF065800030CFD_g, TRAES3BF066000050CFD_g, TRAES3BF066000070CFD_g, TRAES3BF066000080CFD_g, TRAES3BF066100010CFD_g, TRAES3BF066100070CFD_g, TRAES3BF066100080CFD_g, TRAES3BF066100090CFD_g, TRAES3BF066100100CFD_g, TRAES3BF066200010CFD_g, TRAES3BF066200020CFD_g, TRAES3BF066200030CFD_g, TRAES3BF066200040CFD_g, TRAES3BF066400010CFD_g, TRAES3BF066400040CFD_g, TRAES3BF066600010CFD_g, TRAES3BF066700030CFD_g,
TRAES3BF066700040CFD_g, TRAES3BF066700060CFD_g, TRAES3BF066700100CFD_g, TRAES3BF066700130CFD_g, TRAES3BF066700140CFD_g, TRAES3BF066900020CFD_g, TRAES3BF066900030CFD_g, TRAES3BF066900040CFD_g, TRAES3BF066900060CFD_g, TRAES3BF066900070CFD_g, TRAES3BF066900130CFD_g, TRAES3BF067200010CFD_g, TRAES3BF067600010CFD_g, TRAES3BF067700010CFD_g, TRAES3BF067800020CFD_g, TRAES3BF067800030CFD_g, TRAES3BF067800060CFD_g, TRAES3BF067800070CFD_g, TRAES3BF067800100CFD_g, TRAES3BF067800150CFD_g, TRAES3BF067800160CFD_g, TRAES3BF067800170CFD_g, TRAES3BF067800180CFD_g, TRAES3BF067800220CFD_g, TRAES3BF067800240CFD_g,
TRAES3BF067800260CFD_g, TRAES3BF067800300CFD_g, TRAES3BF067800320CFD_g, TRAES3BF068000010CFD_g, TRAES3BF068400030CFD_g, TRAES3BF068500010CFD_g, TRAES3BF068500040CFD_g, TRAES3BF068500060CFD_g, TRAES3BF068500080CFD_g, TRAES3BF068500160CFD_g, TRAES3BF068600040CFD_g, TRAES3BF068600060CFD_g, TRAES3BF068700030CFD_g, TRAES3BF068700040CFD_g, TRAES3BF068800020CFD_g, TRAES3BF068800030CFD_g, TRAES3BF068900030CFD_g, TRAES3BF068900040CFD_g, TRAES3BF068900050CFD_g, TRAES3BF068900060CFD_g, TRAES3BF069000020CFD_g, TRAES3BF069000050CFD_g, TRAES3BF069100020CFD_g, TRAES3BF069300030CFD_g, TRAES3BF069300050CFD_g,
TRAES3BF069600160CFD_g, TRAES3BF069600190CFD_g, TRAES3BF069600220CFD_g, TRAES3BF069700020CFD_g, TRAES3BF069700030CFD_g, TRAES3BF069700040CFD_g, TRAES3BF070000010CFD_g, TRAES3BF070300010CFD_g, TRAES3BF070400020CFD_g, TRAES3BF070700010CFD_g, TRAES3BF070800010CFD_g, TRAES3BF070800020CFD_g, TRAES3BF070800030CFD_g, TRAES3BF070800050CFD_g, TRAES3BF070900130CFD_g, TRAES3BF070900140CFD_g, TRAES3BF070900170CFD_g, TRAES3BF071100010CFD_g, TRAES3BF071100040CFD_g, TRAES3BF071100080CFD_g, TRAES3BF071200020CFD_TG, TRAES3BF071200030CFD_g, TRAES3BF071200030CFD_TG, TRAES3BF071200040CFD_g, TRAES3BF071300020CFD_TG,
TRAES3BF071300050CFD_g, TRAES3BF071300070CFD_g, TRAES3BF071300110CFD_g, TRAES3BF071300120CFD_g, TRAES3BF071700010CFD_g, TRAES3BF072000010CFD_g, TRAES3BF072100010CFD_g, TRAES3BF072300070CFD_g, TRAES3BF072300090CFD_g, TRAES3BF072300120CFD_g, TRAES3BF072300150CFD_g, TRAES3BF072300220CFD_g, TRAES3BF072400030CFD_g, TRAES3BF072400040CFD_g, TRAES3BF072400050CFD_g, TRAES3BF072400060CFD_g, TRAES3BF072400080CFD_g, TRAES3BF072400090CFD_g, TRAES3BF072400100CFD_g, TRAES3BF072400130CFD_g, TRAES3BF072400160CFD_g, TRAES3BF072400180CFD_g, TRAES3BF072400190CFD_g, TRAES3BF072400200CFD_g, TRAES3BF072400210CFD_g,
TRAES3BF072400290CFD_g, TRAES3BF072400300CFD_g, TRAES3BF072500020CFD_g, TRAES3BF072500040CFD_g, TRAES3BF072500050CFD_g, TRAES3BF072500150CFD_g, TRAES3BF072600020CFD_g, TRAES3BF072600040CFD_g, TRAES3BF072600060CFD_g, TRAES3BF073300020CFD_g, TRAES3BF073300060CFD_g, TRAES3BF073300070CFD_g, TRAES3BF073300080CFD_g, TRAES3BF073300090CFD_g, TRAES3BF073300100CFD_g, TRAES3BF073300130CFD_g, TRAES3BF073300140CFD_g, TRAES3BF073500010CFD_g, TRAES3BF073600050CFD_g, TRAES3BF073600090CFD_g, TRAES3BF073600120CFD_g, TRAES3BF073600130CFD_g, TRAES3BF073700020CFD_g, TRAES3BF073700030CFD_g, TRAES3BF073700070CFD_g,
TRAES3BF073700080CFD_g, TRAES3BF073700090CFD_g, TRAES3BF073700100CFD_g, TRAES3BF073700180CFD_g, TRAES3BF073700190CFD_g, TRAES3BF073800010CFD_g, TRAES3BF074000010CFD_g, TRAES3BF074100010CFD_g, TRAES3BF074100030CFD_g, TRAES3BF074200040CFD_g, TRAES3BF074200060CFD_g, TRAES3BF074200070CFD_g, TRAES3BF074200080CFD_g, TRAES3BF074200110CFD_g, TRAES3BF074200120CFD_g, TRAES3BF074300020CFD_g, TRAES3BF074300030CFD_g, TRAES3BF074300050CFD_g, TRAES3BF074300070CFD_g, TRAES3BF074300080CFD_g, TRAES3BF074400020CFD_g, TRAES3BF074400040CFD_g, TRAES3BF074700030CFD_g, TRAES3BF074800010CFD_g, TRAES3BF074800030CFD_g,
TRAES3BF074800120CFD_g, TRAES3BF074900020CFD_g, TRAES3BF074900030CFD_g, TRAES3BF075000010CFD_g, TRAES3BF075100040CFD_g, TRAES3BF075200020CFD_g, TRAES3BF075200040CFD_g, TRAES3BF075200050CFD_g, TRAES3BF075200080CFD_g, TRAES3BF075300020CFD_g, TRAES3BF075400020CFD_g, TRAES3BF075400030CFD_g, TRAES3BF075600050CFD_g, TRAES3BF075800050CFD_g, TRAES3BF075800110CFD_g, TRAES3BF075800130CFD_g, TRAES3BF075800140CFD_g, TRAES3BF075900020CFD_g, TRAES3BF076000050CFD_g, TRAES3BF076000060CFD_g, TRAES3BF076300010CFD_g, TRAES3BF076300020CFD_g, TRAES3BF076300040CFD_g, TRAES3BF076300080CFD_g, TRAES3BF076700020CFD_g,
TRAES3BF076800020CFD_g, TRAES3BF076800030CFD_g, TRAES3BF076800040CFD_g, TRAES3BF076800050CFD_g, TRAES3BF076900010CFD_g, TRAES3BF076900020CFD_g, TRAES3BF076900050CFD_g, TRAES3BF076900060CFD_g, TRAES3BF076900070CFD_g, TRAES3BF077100010CFD_g, TRAES3BF077100020CFD_g, TRAES3BF077200010CFD_g, TRAES3BF077200020CFD_g, TRAES3BF077200030CFD_g, TRAES3BF077200040CFD_g, TRAES3BF077200080CFD_g, TRAES3BF077200090CFD_g, TRAES3BF077300020CFD_g, TRAES3BF077300060CFD_g, TRAES3BF077500010CFD_g, TRAES3BF077500030CFD_g, TRAES3BF077500050CFD_g, TRAES3BF077600010CFD_g, TRAES3BF077600020CFD_g, TRAES3BF077600080CFD_g,
TRAES3BF077600100CFD_g, TRAES3BF077600110CFD_g, TRAES3BF077600120CFD_g, TRAES3BF077600130CFD_g, TRAES3BF077700040CFD_g, TRAES3BF077900020CFD_g, TRAES3BF077900030CFD_g, TRAES3BF077900050CFD_g, TRAES3BF077900060CFD_g, TRAES3BF078000110CFD_g, TRAES3BF078000120CFD_g, TRAES3BF078300010CFD_g, TRAES3BF078300020CFD_g, TRAES3BF078300040CFD_g, TRAES3BF078400010CFD_g, TRAES3BF078400010CFD_TG, TRAES3BF078400020CFD_g, TRAES3BF078500060CFD_g, TRAES3BF078500140CFD_g, TRAES3BF078500210CFD_g, TRAES3BF078500360CFD_g, TRAES3BF078700020CFD_g, TRAES3BF078700140CFD_g, TRAES3BF078700180CFD_g, TRAES3BF078800010CFD_g,
TRAES3BF078900050CFD_g, TRAES3BF078900060CFD_g, TRAES3BF079000020CFD_g, TRAES3BF079100050CFD_g, TRAES3BF079100060CFD_g, TRAES3BF079100080CFD_g, TRAES3BF079100090CFD_g, TRAES3BF079200060CFD_g, TRAES3BF079300010CFD_g, TRAES3BF079700060CFD_g, TRAES3BF079700070CFD_g, TRAES3BF079700080CFD_g, TRAES3BF079800020CFD_g, TRAES3BF079900030CFD_g, TRAES3BF079900070CFD_g, TRAES3BF079900080CFD_g, TRAES3BF079900090CFD_g, TRAES3BF080000020CFD_g, TRAES3BF080100030CFD_g, TRAES3BF080100050CFD_g, TRAES3BF080100080CFD_g, TRAES3BF080100120CFD_g, TRAES3BF080100160CFD_g, TRAES3BF080100170CFD_g, TRAES3BF080100180CFD_g,
TRAES3BF080300010CFD_g, TRAES3BF080500020CFD_g, TRAES3BF080500030CFD_g, TRAES3BF080500050CFD_g, TRAES3BF080500070CFD_g, TRAES3BF080500080CFD_g, TRAES3BF080500110CFD_g, TRAES3BF080700010CFD_g, TRAES3BF080700020CFD_g, TRAES3BF080700040CFD_g, TRAES3BF080700060CFD_g, TRAES3BF081200010CFD_g, TRAES3BF081300010CFD_g, TRAES3BF081300020CFD_g, TRAES3BF081300040CFD_g, TRAES3BF081300050CFD_g, TRAES3BF081300130CFD_g, TRAES3BF081500010CFD_g, TRAES3BF081500050CFD_g, TRAES3BF081500060CFD_g, TRAES3BF081500070CFD_g, TRAES3BF081500080CFD_g, TRAES3BF081700020CFD_g, TRAES3BF082100050CFD_g, TRAES3BF082100110CFD_g,
TRAES3BF082100130CFD_g, TRAES3BF082100140CFD_g, TRAES3BF082100150CFD_g, TRAES3BF082300020CFD_g, TRAES3BF082300040CFD_g, TRAES3BF082400010CFD_g, TRAES3BF082400050CFD_g, TRAES3BF082500010CFD_g, TRAES3BF082500030CFD_g, TRAES3BF082500050CFD_g, TRAES3BF082500070CFD_g, TRAES3BF082600020CFD_g, TRAES3BF082600040CFD_g, TRAES3BF082600070CFD_g, TRAES3BF082600110CFD_g, TRAES3BF082600160CFD_g, TRAES3BF082600170CFD_g, TRAES3BF082800010CFD_g, TRAES3BF082800020CFD_g, TRAES3BF082800080CFD_g, TRAES3BF082800100CFD_g, TRAES3BF082800110CFD_g, TRAES3BF082800120CFD_g, TRAES3BF082800140CFD_g, TRAES3BF082800150CFD_g,
TRAES3BF082800180CFD_g, TRAES3BF082900010CFD_g, TRAES3BF082900030CFD_g, TRAES3BF083000030CFD_g, TRAES3BF083000040CFD_g, TRAES3BF083000070CFD_g, TRAES3BF083000080CFD_g, TRAES3BF083000090CFD_g, TRAES3BF083000110CFD_g, TRAES3BF083000150CFD_g, TRAES3BF083000230CFD_g, TRAES3BF083000280CFD_g, TRAES3BF083100020CFD_g, TRAES3BF083200020CFD_g, TRAES3BF083200050CFD_g, TRAES3BF083200060CFD_g, TRAES3BF083200070CFD_g, TRAES3BF083300010CFD_g, TRAES3BF083300020CFD_g, TRAES3BF083400020CFD_g, TRAES3BF083600010CFD_g, TRAES3BF084100010CFD_g, TRAES3BF084200010CFD_g, TRAES3BF084200030CFD_g, TRAES3BF084300030CFD_g,
TRAES3BF084400010CFD_g, TRAES3BF084500020CFD_g, TRAES3BF084600010CFD_g, TRAES3BF084600040CFD_g, TRAES3BF084700040CFD_g, TRAES3BF084700050CFD_g, TRAES3BF084800010CFD_g, TRAES3BF084900010CFD_g, TRAES3BF084900020CFD_g, TRAES3BF084900050CFD_g, TRAES3BF084900060CFD_g, TRAES3BF084900070CFD_g, TRAES3BF085300020CFD_g, TRAES3BF085400010CFD_g, TRAES3BF085400030CFD_g, TRAES3BF085400040CFD_g, TRAES3BF085400050CFD_g, TRAES3BF085600010CFD_g, TRAES3BF085700020CFD_g, TRAES3BF085800080CFD_g, TRAES3BF086200040CFD_g, TRAES3BF086300020CFD_g, TRAES3BF086400010CFD_g, TRAES3BF086400040CFD_g, TRAES3BF086500040CFD_g,
TRAES3BF086500070CFD_g, TRAES3BF086600020CFD_g, TRAES3BF086600050CFD_g, TRAES3BF086800010CFD_g, TRAES3BF086800050CFD_g, TRAES3BF086800060CFD_g, TRAES3BF086800100CFD_g, TRAES3BF086800110CFD_g, TRAES3BF086900010CFD_g, TRAES3BF086900020CFD_g, TRAES3BF086900030CFD_g, TRAES3BF087100050CFD_g, TRAES3BF087200010CFD_g, TRAES3BF087200020CFD_g, TRAES3BF087200030CFD_g, TRAES3BF087300010CFD_g, TRAES3BF087300020CFD_g, TRAES3BF087500020CFD_g, TRAES3BF087600010CFD_g, TRAES3BF087600030CFD_g, TRAES3BF087700010CFD_g, TRAES3BF087800010CFD_g, TRAES3BF087800020CFD_g, TRAES3BF087800030CFD_g, TRAES3BF087900020CFD_g,
TRAES3BF087900040CFD_g, TRAES3BF088200010CFD_g, TRAES3BF088400010CFD_g, TRAES3BF088400060CFD_g, TRAES3BF088900020CFD_g, TRAES3BF089000010CFD_g, TRAES3BF089000040CFD_g, TRAES3BF089000080CFD_g, TRAES3BF089000130CFD_g, TRAES3BF089000150CFD_g, TRAES3BF089000160CFD_g, TRAES3BF089000190CFD_g, TRAES3BF089000220CFD_g, TRAES3BF089000230CFD_g, TRAES3BF089000240CFD_g, TRAES3BF089200040CFD_g, TRAES3BF089200050CFD_g, TRAES3BF089300010CFD_TG, TRAES3BF089300110CFD_g, TRAES3BF089300140CFD_g, TRAES3BF089300150CFD_g, TRAES3BF089300180CFD_g, TRAES3BF089300190CFD_g, TRAES3BF089400060CFD_g, TRAES3BF089400070CFD_g,
TRAES3BF089500040CFD_g, TRAES3BF089500090CFD_g, TRAES3BF089500150CFD_g, TRAES3BF089600030CFD_g, TRAES3BF089600040CFD_g, TRAES3BF089600060CFD_g, TRAES3BF089600070CFD_g, TRAES3BF089600120CFD_g, TRAES3BF089800010CFD_g, TRAES3BF089800030CFD_g, TRAES3BF089800040CFD_g, TRAES3BF089900030CFD_g, TRAES3BF089900050CFD_g, TRAES3BF090000020CFD_g, TRAES3BF090100010CFD_g, TRAES3BF090100040CFD_g, TRAES3BF090100050CFD_g, TRAES3BF090100060CFD_g, TRAES3BF090100080CFD_g, TRAES3BF090100090CFD_g, TRAES3BF090100100CFD_g, TRAES3BF090100110CFD_g, TRAES3BF090100130CFD_g, TRAES3BF090100150CFD_g, TRAES3BF090200010CFD_g,
TRAES3BF090300050CFD_g, TRAES3BF090300080CFD_g, TRAES3BF090300110CFD_g, TRAES3BF090300130CFD_g, TRAES3BF090300150CFD_g, TRAES3BF090400060CFD_g, TRAES3BF090400080CFD_g, TRAES3BF090400090CFD_g, TRAES3BF090400120CFD_g, TRAES3BF090400140CFD_g, TRAES3BF090500020CFD_g, TRAES3BF090500050CFD_g, TRAES3BF090700040CFD_g, TRAES3BF090800060CFD_g, TRAES3BF090800070CFD_g, TRAES3BF090900030CFD_g, TRAES3BF090900040CFD_g, TRAES3BF090900050CFD_g, TRAES3BF090900060CFD_g, TRAES3BF091000020CFD_g, TRAES3BF091000040CFD_g, TRAES3BF091000060CFD_g, TRAES3BF091100050CFD_g, TRAES3BF091100090CFD_g, TRAES3BF091100140CFD_g,
TRAES3BF091100180CFD_g, TRAES3BF091100230CFD_g, TRAES3BF091100240CFD_g, TRAES3BF091100250CFD_g, TRAES3BF091200060CFD_g, TRAES3BF091200070CFD_g, TRAES3BF091200090CFD_g, TRAES3BF091200140CFD_g, TRAES3BF091300090CFD_g, TRAES3BF091300110CFD_g, TRAES3BF091300130CFD_g, TRAES3BF091300140CFD_g, TRAES3BF091400040CFD_g, TRAES3BF091400080CFD_g, TRAES3BF091400210CFD_g, TRAES3BF091400220CFD_g, TRAES3BF091400250CFD_g, TRAES3BF091400260CFD_g, TRAES3BF091400300CFD_g, TRAES3BF091400350CFD_g, TRAES3BF091400380CFD_g, TRAES3BF091500040CFD_g, TRAES3BF091600050CFD_g, TRAES3BF091600060CFD_g, TRAES3BF091600070CFD_g,
TRAES3BF091600090CFD_g, TRAES3BF091600100CFD_g, TRAES3BF091600160CFD_g, TRAES3BF091600180CFD_g, TRAES3BF091600230CFD_g, TRAES3BF091600250CFD_g, TRAES3BF091700010CFD_g, TRAES3BF091800040CFD_g, TRAES3BF091800050CFD_g, TRAES3BF091800060CFD_g, TRAES3BF091800070CFD_g, TRAES3BF091800080CFD_g, TRAES3BF091800100CFD_g, TRAES3BF091800110CFD_g, TRAES3BF091900010CFD_g, TRAES3BF091900020CFD_g, TRAES3BF092000030CFD_g, TRAES3BF092000050CFD_g, TRAES3BF092000070CFD_g, TRAES3BF092000090CFD_g, TRAES3BF092000140CFD_g, TRAES3BF092000180CFD_g, TRAES3BF092000230CFD_g, TRAES3BF092100040CFD_g, TRAES3BF092100070CFD_g,
TRAES3BF092100100CFD_g, TRAES3BF092100120CFD_g, TRAES3BF092200030CFD_g, TRAES3BF092300010CFD_g, TRAES3BF092500010CFD_g, TRAES3BF092500030CFD_g, TRAES3BF092500060CFD_g, TRAES3BF092500070CFD_g, TRAES3BF092500080CFD_g, TRAES3BF092600010CFD_g, TRAES3BF092600020CFD_g, TRAES3BF092600030CFD_g, TRAES3BF092600040CFD_g, TRAES3BF092600050CFD_g, TRAES3BF092700020CFD_g, TRAES3BF092700060CFD_g, TRAES3BF092700090CFD_g, TRAES3BF093000010CFD_g, TRAES3BF093200010CFD_g, TRAES3BF093200030CFD_g, TRAES3BF093200040CFD_g, TRAES3BF093200050CFD_g, TRAES3BF093200090CFD_g, TRAES3BF093200100CFD_g, TRAES3BF093200160CFD_g,
TRAES3BF093200190CFD_g, TRAES3BF093300010CFD_g, TRAES3BF093300020CFD_g, TRAES3BF093500020CFD_g, TRAES3BF093500030CFD_g, TRAES3BF093600020CFD_TG, TRAES3BF093600060CFD_g, TRAES3BF093600090CFD_g, TRAES3BF093600100CFD_g, TRAES3BF093600120CFD_g, TRAES3BF093600140CFD_g, TRAES3BF093600190CFD_g, TRAES3BF093600220CFD_g, TRAES3BF093700070CFD_g, TRAES3BF093700080CFD_g, TRAES3BF093700090CFD_g, TRAES3BF093700100CFD_g, TRAES3BF093800010CFD_g, TRAES3BF093900010CFD_g, TRAES3BF093900040CFD_g, TRAES3BF094000010CFD_g, TRAES3BF094000030CFD_g, TRAES3BF094000040CFD_g, TRAES3BF094000050CFD_g, TRAES3BF094000060CFD_g,
TRAES3BF094200020CFD_g, TRAES3BF094400010CFD_g, TRAES3BF094400030CFD_g, TRAES3BF094400050CFD_g, TRAES3BF094400080CFD_g, TRAES3BF094400110CFD_g, TRAES3BF094400120CFD_g, TRAES3BF094600010CFD_g, TRAES3BF096300010CFD_g, TRAES3BF096400010CFD_g, TRAES3BF096700010CFD_g, TRAES3BF096700020CFD_g, TRAES3BF096700060CFD_g, TRAES3BF096800050CFD_g, TRAES3BF096800060CFD_g, TRAES3BF096800070CFD_g, TRAES3BF096800080CFD_g, TRAES3BF096800090CFD_g, TRAES3BF096800110CFD_g, TRAES3BF096800140CFD_g, TRAES3BF096900010CFD_NCG, TRAES3BF096900030CFD_g, TRAES3BF096900050CFD_g, TRAES3BF096900060CFD_g, TRAES3BF096900070CFD_g,
TRAES3BF096900080CFD_g, TRAES3BF096900170CFD_g, TRAES3BF096900180CFD_g, TRAES3BF097000010CFD_g, TRAES3BF097000020CFD_g, TRAES3BF097100040CFD_g, TRAES3BF097300010CFD_g, TRAES3BF097300020CFD_g, TRAES3BF097300060CFD_g, TRAES3BF097400010CFD_g, TRAES3BF097400030CFD_g, TRAES3BF097400040CFD_g, TRAES3BF097600010CFD_g, TRAES3BF097700020CFD_g, TRAES3BF097800010CFD_g, TRAES3BF097800020CFD_g, TRAES3BF097900020CFD_g, TRAES3BF098300020CFD_g, TRAES3BF098400010CFD_g, TRAES3BF098400020CFD_g, TRAES3BF098500010CFD_g, TRAES3BF098500030CFD_g, TRAES3BF098500050CFD_g, TRAES3BF098600020CFD_g, TRAES3BF098600040CFD_g,
TRAES3BF098600050CFD_g, TRAES3BF098600060CFD_g, TRAES3BF098800010CFD_g, TRAES3BF098800050CFD_g, TRAES3BF098800070CFD_g, TRAES3BF098800100CFD_g, TRAES3BF098800210CFD_g, TRAES3BF098900010CFD_g, TRAES3BF098900030CFD_g, TRAES3BF098900040CFD_g, TRAES3BF098900060CFD_g, TRAES3BF099000040CFD_g, TRAES3BF099000060CFD_g, TRAES3BF099200030CFD_g, TRAES3BF099600020CFD_g, TRAES3BF099600050CFD_g, TRAES3BF099600090CFD_g, TRAES3BF099700020CFD_g, TRAES3BF099700040CFD_g, TRAES3BF099800020CFD_g, TRAES3BF099800030CFD_g, TRAES3BF099800040CFD_g, TRAES3BF099800060CFD_g, TRAES3BF099800060CFD_NCG, TRAES3BF099900010CFD_g
